One subsystem of 16bestgem Scytosiphon promiscuus MALE, a genome-scale metabolic model of Scytosiphon promiscuus: 9 reactions and 17 genes.

1. RXN-10654
   a (5Z)-dodec-5-enoyl-[acp] + a malonyl-[acp] + H+ => a (7Z)-3-oxotetradec-7-enoyl-[acp] + a soluble [acyl-carrier protein] + CO2  (cytosol)
   Genes: (S_promiscuus_M_contig13_2202_1) or (S_promiscuus_M_contig5_14941_1) or (S_promiscuus_M_contig1_688_1) or (S_promiscuus_M_contig13_2202_1 and S_promiscuus_M_contig5_14941_1) or (S_promiscuus_M_contig5_14947_1)

2. RXN-10655
   a (7Z)-3-oxotetradec-7-enoyl-[acp] + NADPH + H+ => a (3R,7Z)-3-hydroxytetradec-7-enoyl-[acp] + NADP+  (cytosol)
   Genes: (S_promiscuus_M_contig35_10985_1) or (S_promiscuus_M_contig2_5142_1) or (S_promiscuus_M_contig2_4855_1) or (S_promiscuus_M_contig3_8888_1) or (S_promiscuus_M_contig35_10869_1) or (S_promiscuus_M_contig6_16586_1)

3. RXN-10656
   a (3R,7Z)-3-hydroxytetradec-7-enoyl-[acp] => a (2E,7Z)-tetradeca-2,7-dienoyl-[acp] + H2O  (cytosol)
   Genes: S_promiscuus_M_contig3_9452_1

4. enoyl-[acyl-carrier-protein] reductase
   a (2E,7Z)-tetradeca-2,7-dienoyl-[acp] + NADH + H+ => a (7Z)-tetradec-7-enoyl-[acp] + NAD+  (cytosol)
   Genes: (S_promiscuus_M_contig1_724_1) or (S_promiscuus_M_contig26_7769_1) or (S_promiscuus_M_contig49_14238_1)

5. RXN-10658
   a (7Z)-tetradec-7-enoyl-[acp] + a malonyl-[acp] + H+ => a (9Z)-3-oxohexadec-9-enoyl-[acp] + a soluble [acyl-carrier protein] + CO2  (cytosol)
   Genes: (S_promiscuus_M_contig13_2202_1) or (S_promiscuus_M_contig5_14941_1) or (S_promiscuus_M_contig1_688_1) or (S_promiscuus_M_contig13_2202_1 and S_promiscuus_M_contig5_14941_1) or (S_promiscuus_M_contig5_14947_1)

6. RXN-10659
   a (9Z)-3-oxohexadec-9-enoyl-[acp] + NADPH + H+ => a (3R,9Z)-3-hydroxyhexadec-9-enoyl-[acp] + NADP+  (cytosol)
   Genes: (S_promiscuus_M_contig2_5142_1) or (S_promiscuus_M_contig2_4855_1) or (S_promiscuus_M_contig35_10985_1) or (S_promiscuus_M_contig3_8888_1) or (S_promiscuus_M_contig35_10869_1) or (S_promiscuus_M_contig6_16586_1)

7. RXN-10660
   a (3R,9Z)-3-hydroxyhexadec-9-enoyl-[acp] => a (2E,9Z)-hexadeca-2,9-dienoyl-[acp] + H2O  (cytosol)
   Genes: S_promiscuus_M_contig3_9452_1

8. enoyl-[acyl-carrier-protein] reductase
   NADH + a (2E,9Z)-hexadeca-2,9-dienoyl-[acp] + H+ => a palmitoleoyl-[acp] + NAD+  (cytosol)
   Genes: (S_promiscuus_M_contig1_724_1) or (S_promiscuus_M_contig26_7769_1) or (S_promiscuus_M_contig49_14238_1)

9. RXN-9550
   a palmitoleoyl-[acp] + H2O => palmitoleate + a soluble [acyl-carrier protein] + H+  (cytosol)
   Genes: (S_promiscuus_M_contig7_17323_1) or (S_promiscuus_M_contig2_5431_1) or (S_promiscuus_M_contig44_13470_1) or (S_promiscuus_M_contig2_5431_1 and S_promiscuus_M_contig44_13470_1)

Subsystem: palmitoleate biosynthesis I (from (5Z)-dodec-5-enoate)